L-histidine biosynthesis in Eubacterium callanderi

Class: Amino-acid biosynthesis. Proteins placed by automatic annotation (unreviewed entries).

Sub-pathway: L-histidine from 5-phospho-alpha-D-ribose 1-diphosphate
Step 1 of 9: ATP phosphoribosyltransferase (EC 2.4.2.17). Genes: hisG (ELI_0362, E3GI94)
  1-(5-phospho-beta-D-ribosyl)-ATP + diphosphate = 5-phospho-alpha-D-ribose 1-diphosphate + ATP [RHEA:18473]
Step 3 of 9: phosphoribosyl-AMP cyclohydrolase (EC 3.5.4.19); phosphoribosyl-ATP diphosphatase (EC 3.6.1.31). Genes: hisI (ELI_0355, E3GI87)
  1-(5-phospho-beta-D-ribosyl)-5'-AMP + H2O = 1-(5-phospho-beta-D-ribosyl)-5-[(5-phospho-beta-D-ribosylamino)methylideneamino]imidazole-4-carboxamide [RHEA:20049]
  1-(5-phospho-beta-D-ribosyl)-ATP + H2O = 1-(5-phospho-beta-D-ribosyl)-5'-AMP + diphosphate + H(+) [RHEA:22828]
Step 4 of 9: 1-(5-phosphoribosyl)-5-[(5-phosphoribosylamino)methylideneamino]imidazole-4-carboxamide isomerase (EC 5.3.1.16). Genes: hisA (ELI_0357, E3GI89)
  1-(5-phospho-beta-D-ribosyl)-5-[(5-phospho-beta-D-ribosylamino)methylideneamino]imidazole-4-carboxamide = 5-[(5-phospho-1-deoxy-D-ribulos-1-ylimino)methylamino]-1-(5-phospho-beta-D-ribosyl)imidazole-4-carboxamide [RHEA:15469]
Step 5 of 9: imidazole glycerol-phosphate synthase (EC 4.3.2.10). Genes: hisF (ELI_0356, E3GI88)
  5-[(5-phospho-1-deoxy-D-ribulos-1-ylimino)methylamino]-1-(5-phospho-beta-D-ribosyl)imidazole-4-carboxamide + L-glutamine = D-erythro-1-(imidazol-4-yl)glycerol 3-phosphate + 5-amino-1-(5-phospho-beta-D-ribosyl)imidazole-4-carboxamide + L-glutamate + H(+) [RHEA:24793]
Step 5 of 9: imidazole glycerol-phosphate synthase (EC 4.3.2.10); glutaminase (EC 3.5.1.2). Genes: hisH (ELI_0358, E3GI90)
  5-[(5-phospho-1-deoxy-D-ribulos-1-ylimino)methylamino]-1-(5-phospho-beta-D-ribosyl)imidazole-4-carboxamide + L-glutamine = D-erythro-1-(imidazol-4-yl)glycerol 3-phosphate + 5-amino-1-(5-phospho-beta-D-ribosyl)imidazole-4-carboxamide + L-glutamate + H(+) [RHEA:24793]
  L-glutamine + H2O = L-glutamate + NH4(+) [RHEA:15889]
Step 6 of 9: imidazoleglycerol-phosphate dehydratase (EC 4.2.1.19). Genes: hisB (ELI_0359, E3GI91)
  D-erythro-1-(imidazol-4-yl)glycerol 3-phosphate = 3-(imidazol-4-yl)-2-oxopropyl phosphate + H2O [RHEA:11040]
Step 7 of 9: histidinol-phosphate transaminase (EC 2.6.1.9). Genes: hisC (ELI_0360, E3GI92)
  L-histidinol phosphate + 2-oxoglutarate = 3-(imidazol-4-yl)-2-oxopropyl phosphate + L-glutamate [RHEA:23744]
Step 8 of 9: histidinol-phosphatase (EC 3.1.3.15). Genes: ELI_1425 (E3GLT7), ELI_1706 (E3GM64)
  L-histidinol phosphate + H2O = L-histidinol + phosphate [RHEA:14465]
Step 9 of 9: histidinol dehydrogenase (EC 1.1.1.23). Genes: hisD (ELI_0361, E3GI93)
  L-histidinol + 2 NAD(+) + H2O = L-histidine + 2 NADH + 3 H(+) [RHEA:20641]

Not placed at a step:
Other members. Genes: hisZ (ELI_0363, E3GI95)
